MapMan bin: Photosynthesis > photophosphorylation > photosystem I > PS-I complex > component PsaD
Species: Dioscorea dumetorum
Database: MapMan bin assignment (PLAZA 5.0)
Identifier: 1.1.4.2.4
Parent bin: Photosynthesis > photophosphorylation > photosystem I > PS-I complex

Genes assigned to this bin (1):
- DDU693G0886
